Methylglyoxal degradation in Palleronia abyssalis

Class: Secondary metabolite metabolism. Proteins placed by automatic annotation (unreviewed entries).

Sub-pathway: (R)-lactate from methylglyoxal
Step 2 of 2: hydroxyacylglutathione hydrolase (EC 3.1.2.6). Genes: gloB_2 (PAA8504_02310, A0A2R8BWD8)
  an S-(2-hydroxyacyl)glutathione + H2O = a 2-hydroxy carboxylate + glutathione + H(+) [RHEA:21864]
